Selenocysteinyl-tRNA(Sec) biosynthesis in Hassallia byssoidea VB512170

Class: Aminoacyl-tRNA biosynthesis. Proteins placed by automatic annotation (unreviewed entries).

Sub-pathway: L-seryl-tRNA(Sec) from L-serine and tRNA(Sec)
Step 1 of 1: serine--tRNA ligase (EC 6.1.1.11). Genes: serS (PI95_016430, A0A846HCG7)
  tRNA(Ser) + L-serine + ATP = L-seryl-tRNA(Ser) + AMP + diphosphate + H(+) [RHEA:12292]
  tRNA(Sec) + L-serine + ATP = L-seryl-tRNA(Sec) + AMP + diphosphate + H(+) [RHEA:42580]
